Organism: Oryza sativa ssp. indica
Source: MapMan bin assignment (PLAZA 5.0)

Subgroup 1 (2):
OsR498G0306916400.01, OsR498G1222131900.01

Subgroup 2 (1):
OsR498G0102422600.01

Subgroup 3 (2):
OsR498G0714963900.01, OsR498G0305890800.01

Subgroup 4 (4):
OsR498G0100292200.01, OsR498G1018898700.01, OsR498G0511165600.01, OsR498G1221346100.01

Subgroup 5 (18):
OsR498G0100249400.01, OsR498G0100488900.01, OsR498G0204441700.01, OsR498G0204682900.01, OsR498G0305593900.01, OsR498G0408003600.01, OsR498G0408519000.01, OsR498G0408802200.01, OsR498G0409018300.01, OsR498G0510107900.01, OsR498G0612170400.01, OsR498G0916850600.01, OsR498G0917686300.01, OsR498G0917718500.01, OsR498G1019201900.01, OsR498G1119277300.01, OsR498G1221602400.01, OsR498G1222101900.01

MapMan bin: Protein modification > phosphorylation > AGC protein kinase superfamily
Identifier: 18.4.6
Parent bin: Protein modification > phosphorylation
Child terms with annotated genes: Protein modification > phosphorylation > AGC protein kinase superfamily > protein kinase (MAST) (2); Protein modification > phosphorylation > AGC protein kinase superfamily > protein kinase (PDK) (1); Protein modification > phosphorylation > AGC protein kinase superfamily > protein kinase (AGC-VI/PKA) (2); Protein modification > phosphorylation > AGC protein kinase superfamily > protein kinase (AGC-VII/NDR) (4); Protein modification > phosphorylation > AGC protein kinase superfamily > protein kinase (AGC-VIII) (18)
